2-deoxy-D-ribose 1-phosphate degradation in Vibrio ouci

Class: Carbohydrate degradation. Proteins placed by automatic annotation (unreviewed entries).

Sub-pathway: D-glyceraldehyde 3-phosphate and acetaldehyde from 2-deoxy-alpha-D-ribose 1-phosphate
Step 2 of 2: deoxyribose-phosphate aldolase (EC 4.1.2.4). Genes: deoC (ELS82_16470, A0A4Y8WCF7)
  2-deoxy-D-ribose 5-phosphate = D-glyceraldehyde 3-phosphate + acetaldehyde [RHEA:12821]
